Organism: Glycine max
Source: MapMan bin assignment (PLAZA 5.0)

C-24 methyltransferase (6):
- LOC100796978 (cycloartenol-C-24-methyltransferase-like)
- SMT2-2 (24-methylenesterol C-methyltransferase 2-2)
- LOC548073 (S-adenosyl-L-methionine:delta24-sterol-C-methyltransferase)
- SMT2-1 (sterol 24-C methyltransferase 2-1)
- LOC100817534 (cycloartenol-C-24-methyltransferase)
- LOC100818061 (cycloartenol-C-24-methyltransferase)

Obtusifoliol 14-alpha demethylase (2):
- LOC100799526 (obtusifoliol 14-alpha demethylase)
- LOC100810799 (obtusifoliol 14-alpha demethylase)

Delta14 reductase (1):
LOC100805994

Delta8-delta7 isomerase (4):
- LOC100305885 (uncharacterized LOC100305885)
- LOC100783250 (probable 3-beta-hydroxysteroid-Delta(8),Delta(7)-isomerase)
- LOC100783787 (probable 3-beta-hydroxysteroid-Delta(8),Delta(7)-isomerase)
- LOC100815125 (probable 3-beta-hydroxysteroid-Delta(8),Delta(7)-isomerase)

C-5 desaturase (2):
LOC100782638 LOC100790906

Delta7 reductase (1):
LOC102659420

Delta24 reductase (2):
LOC100791799 LOC100814521

Cyclopropylsterol isomerase (2):
- LOC100780309 (cycloeucalenol cycloisomerase)
- LOC100777966 (cycloeucalenol cycloisomerase)

C-22 desaturase (2):
LOC100787616 LOC100808148

MapMan bin: Lipid metabolism > phytosterol biosynthesis > plant sterol pathway
Identifier: 5.5.1
Parent bin: Lipid metabolism > phytosterol biosynthesis
Child terms with annotated genes: Lipid metabolism > phytosterol biosynthesis > plant sterol pathway > sterol C-24 methyltransferase (6); Lipid metabolism > phytosterol biosynthesis > plant sterol pathway > obtusifoliol 14-alpha demethylase (2); Lipid metabolism > phytosterol biosynthesis > plant sterol pathway > sterol delta14 reductase (1); Lipid metabolism > phytosterol biosynthesis > plant sterol pathway > sterol delta8-delta7 isomerase (4); Lipid metabolism > phytosterol biosynthesis > plant sterol pathway > delta7-sterol C-5 desaturase (2); Lipid metabolism > phytosterol biosynthesis > plant sterol pathway > sterol delta7 reductase (1); Lipid metabolism > phytosterol biosynthesis > plant sterol pathway > sterol delta24 reductase (2); Lipid metabolism > phytosterol biosynthesis > plant sterol pathway > cyclopropylsterol isomerase (CPI) (2); Lipid metabolism > phytosterol biosynthesis > plant sterol pathway > sterol C-22 desaturase (2)
